Organism: Triticum aestivum
Source: MapMan bin assignment (PLAZA 5.0)

Genes assigned to this bin (6):
- LOC123046604 (elongation factor 1-alpha)
- LOC123047409 (HBS1-like protein)
- LOC123054472 (HBS1-like protein)
- LOC123055211 (HBS1-like protein)
- LOC123190335 (HBS1-like protein)
- LOC123191047 (HBS1-like protein)

MapMan bin: Protein biosynthesis > mRNA quality control > NGD No-Go Decay > DOM34-HBS1 aberrant mRNA detection complex > GTPase component HBS1/SPL33/SKI7
Identifier: 17.3.3.1.2
Parent bin: Protein biosynthesis > mRNA quality control > NGD No-Go Decay > DOM34-HBS1 aberrant mRNA detection complex
